Tyrosine metabolism in Novosphingobium acidiphilum DSM 19966
Subsystem of EMBL GEMs Novosphingobium acidiphilum DSM 19966, a genome-scale metabolic model of Novosphingobium acidiphilum DSM 19966. It holds 6 reactions and 4 genes.
The model file names no subsystems; reactions are grouped by the subsystem or pathway that their identifiers have in BiGG, VMH, KEGG or MetaCyc, so a group may be only a fragment of its pathway.

reaction | equation | compartment | EC | gene rule | PMID
4 Hydroxyphenylpyruvateoxygen oxidoreductase | 3-(4-Hydroxyphenyl)pyruvate + O2 → CO2 + Homogentisate | cytosol | 1.13.11.27 | WP_028640017.1 | -
Homogentisateoxygen 1 2 oxidoreductase  decyclizing | O2 + Homogentisate → H+ + 4 Maleylacetoacetate | cytosol | 1.13.11.5 | - | -
Maleylacetoacetate isomerase | 4 Maleylacetoacetate → 4 Fumarylacetoacetate | cytosol | 5.2.1.2 | WP_051280663.1 | -
Fumarylacetoacetase | H2O + 4 Fumarylacetoacetate → Acetoacetate + Fumarate + H+ | cytosol | 3.7.1.2 | WP_028640019.1 | -
5 carboxymethyl 2 hydroxymuconate delta isomerase | 5-Carboxymethyl-2-hydroxymuconate → 5-Carboxy-2-oxohept-3-enedioate | cytosol | 5.3.3.10 | - | -
2-hydroxyhepta-2,4-diene-1,7-dioate isomerase | 2-Hydroxyhepta-2-4-dienedioate ⇌ 2-Oxohept-3-ene-1,7-dioate | cytosol | - | WP_028640531.1 | -

Genes: WP_028640017.1, WP_028640019.1, WP_028640531.1, WP_051280663.1